A KEGG organism pathway
Organism: Paenibacillus tritici (Prokaryotes > Bacteria > Bacilli > Paenibacillus)
Projected from a reference pathway through KEGG orthologs, so not all of it need apply to this organism.

Reactions:
Dolichyl phosphate D-mannose + [Protein]-L-serine => (Man)1 (Ser/Thr)1. Dolichyl phosphate D-mannose + [Protein]-L-serine <=> Dolichyl phosphate + G13027 (R07620, EC 2.4.1.109). Catalysed by dolichyl-phosphate-mannose-protein mannosyltransferase: KDC22_03190.

Name of this pathway: Mannose type O-glycan biosynthesis - Paenibacillus tritici
KEGG pathway ptri00515
Class: Metabolism > Glycan biosynthesis and metabolism

Biosynthesis of mammalian O-mannosyl glycans is initiated by the transfer of mannose from mannose-P-Dol to serine or threonine residue, followed by extensions with N-acetylglucosamine (GlcNAc) and galactose (Gal) to generate core M1, M2 and M3 glycans. Core M1 and M2 glycans can then be further attached by fucose residues, sialic acid terminals and sulfatded glucuroinc acid terminals. Core M3 glycan is involved in the synthesis of alpha-dystroglycan, a heavily glycosylated protein found in muscle and brain tissues. Core M3 glycan contains a tandem repeat of ribitol 5-phosphate (Rbo5P) and -alpha3-GlcA-beta3-Xyl- repeating structures. Defects of genes encoding core glycans and modified core M3 glycans are associated with various congenital diseases, such as muscular dystrophies caused by reduced O-mannosylation of alpha-dystroglycan in skeletal muscles.
